Gibberellin biosynthesis I (non C-3, non C-13 hydroxylation)

Organism: Oryza meyeriana var. granulata
Source: Plant Reactome R-OGR-1119625; GO: gibberellin biosynthetic process (GO:0009686)

Inferred computationally, by protein orthology, from the curated rice pathway; names of forms and residue numbers follow that pathway's proteins.

Parent pathway: Hormone signaling, transport, and metabolism

Steps in order:

Reaction 1: GA12+O2+alpha-ketoglutarate->GA15+CO2+succinate
Reaction: GA12 + O2 + 2OG -> GA15 + CO2 + SUCCA
Compartment: cytosol
Where:
  GA12 = gibberellin A12
  2OG = 2-oxoglutarate(2-)
  GA15 = gibberellin A15 (diacid form)
  SUCCA = succinate(2-)
Next: step 2

Reaction 2: GA15+alpha-ketoglutarate+O2->GA24+succinate+CO2+H2O
Reaction: GA15 + 2OG + O2 -> GA24 + SUCCA + CO2 + H2O
Compartment: cytosol
Catalysed by: gibberellin 20-oxidase, 2-oxoglutarate-dependent dioxygenase activity (EC 1.14.11)
Where:
  GA24 = gibberellin A24
  gibberellin 20-oxidase = any of Homologues of gibberellin 2-beta-dioxygenase 7 (LOC_OS07G01340.1), Homologues of oxidoreductase (LOC_OS01G09300.1)
  Homologues of gibberellin 2-beta-dioxygenase 7 (LOC_OS07G01340.1) = any of GrLcomp93403_c0_seq1, GrLcomp93403_c0_seq2
  Homologues of oxidoreductase (LOC_OS01G09300.1) = any of GrLcomp106367_c0_seq7, GrLcomp106367_c0_seq1, GrLcomp106367_c0_seq2, GrLcomp98049_c0_seq1
Next: step 4, step 3

Reaction 3: GA24+O2+alpha-ketoglutarate->GA9+CO2+succinate
Reaction: GA24 + O2 + 2OG -> GA9 + CO2 + SUCCA
Compartment: cytosol
Where:
  GA9 = gibberellin A9

Reaction 4: GA24+O2+alpha-ketoglutarate->GA25+CO2+succinate
Reaction: GA24 + O2 + 2OG -> GA25 + CO2 + SUCCA
Compartment: cytosol
Where:
  GA25 = gibberellin A25

Genes (6): GrLcomp106367_c0_seq1, GrLcomp106367_c0_seq2, GrLcomp106367_c0_seq7, GrLcomp93403_c0_seq1, GrLcomp93403_c0_seq2, GrLcomp98049_c0_seq1